Myo-inositol biosynthesis in Brassica rapa

Class: Polyol metabolism. Proteins placed by automatic annotation (unreviewed entries).

Sub-pathway: myo-inositol from D-glucose 6-phosphate
Step 1 of 2: inositol-3-phosphate synthase (EC 5.5.1.4). Genes: Bra028596 (M4EII1), Bra030253 (M4EN83), Bra038538 (M4FBS2), Bra011830 (A0A398AH48), BRAPAZ1V2_A02P03750.2 (A0A3P6AL14), BRAPAZ1V2_A09P70280.2 (A0A8D9D011), BRAPAZ1V2_A01P00830.2 (A0A8D9GSJ5), BRAPAZ1V2_A10P28440.2 (A0A8D9I4Q8)
  D-glucose 6-phosphate = 1D-myo-inositol 3-phosphate [RHEA:10716]
Step 2 of 2: inositol-phosphate phosphatase (EC 3.1.3.25). Genes: Bra023165 (M4E314), Bra040607 (M4FHM9), BRAPAZ1V2_A09P46270.2 (A0A3P5YF97), BRAPAZ1V2_A05P50260.2 (A0A8D9GDJ4), BRAPAZ1V2_A03P33190.2 (A0A8D9GK69)
  a myo-inositol phosphate + H2O = myo-inositol + phosphate [RHEA:24056]

Not placed at a step:
Other members. Genes: Bra009054 (M4CXV7), BRAPAZ1V2_A04P18120.2 (A0A8D9MCU6)
